Organism: Hydrocarboniclastica marina soil36-7, genome GCF_004851605.1 (Gammaproteobacteria); 5 of 8 orthologous groups of one pathway present.

- PdxB, 4-phosphoerythronate dehydrogenase (COG1052; EC 1.1.1.290): soil367_RS03275 (WP_136546852.1, 311 aa), soil367_RS16925 (WP_136550206.1, 316 aa)
  4-phospho-D-erythronate + NAD(+) = (R)-3-hydroxy-2-oxo-4-phosphooxybutanoate + NADH + H(+)
- dxs, Deoxyxylulose-5-phosphate synthase (COG1154; EC 2.2.1.7): soil367_RS03950 (WP_136547101.1, 649 aa)
  D-glyceraldehyde 3-phosphate + pyruvate + H(+) = 1-deoxy-D-xylulose 5-phosphate + CO2
- pdxA, 4-hydroxy-L-threonine phosphate dehydrogenase PdxA (COG1995; EC 1.1.1.262): soil367_RS15585 (WP_136549968.1, 335 aa)
  4-(phosphooxy)-L-threonine + NAD(+) = 3-amino-2-oxopropyl phosphate + CO2 + NADH
- pdxJ, Pyridoxine 5'-phosphate synthase PdxJ (COG0854; EC 2.6.99.2): soil367_RS04755 (WP_136547423.1, 244 aa)
  3-amino-2-oxopropyl phosphate + 1-deoxy-D-xylulose 5-phosphate = pyridoxine 5'-phosphate + phosphate + 2 H2O + H(+)
- pdxH, Pyridoxine/pyridoxamine 5'-phosphate oxidase (COG0259; EC 1.4.3.5): soil367_RS00475 (WP_136545869.1, 211 aa)
  (1) pyridoxamine 5'-phosphate + O2 + H2O = pyridoxal 5'-phosphate + H2O2 + NH4(+). (2) pyridoxine 5'-phosphate + O2 = pyridoxal 5'-phosphate + H2O2
Not found in this genome: pdxK (COG2240), SNZ1 (COG0214), SNZ2 (COG0311)

Pathway or system: Pyridoxal phosphate biosynthesis.
